Glycine cleavage in Peteryoungia desertarenae ADMK78

Genome GCF_005860795.2 (Alphaproteobacteria); 5 of 5 orthologous groups present.

- GcvP1, Glycine cleavage system protein P (pyridoxal-binding), N-terminal domain (COG0403; EC 1.4.4.2): FE840_RS14395 (WP_138286187.1, 952 aa)
  N(6)-[(R)-lipoyl]-L-lysyl-[glycine-cleavage complex H protein] + glycine + H(+) = N(6)-[(R)-S(8)-aminomethyldihydrolipoyl]-L-lysyl-[glycine-cleavage complex H protein] + CO2
- GcvP2, Glycine cleavage system protein P (pyridoxal-binding), C-terminal domain (COG1003; EC 1.4.4.2): FE840_RS14395 (WP_138286187.1, 952 aa)
  N(6)-[(R)-lipoyl]-L-lysyl-[glycine-cleavage complex H protein] + glycine + H(+) = N(6)-[(R)-S(8)-aminomethyldihydrolipoyl]-L-lysyl-[glycine-cleavage complex H protein] + CO2
- GcvT, Glycine cleavage system protein T (aminomethyltransferase) (COG0404; EC 2.1.2.10): FE840_RS00440 (WP_138287965.1, 997 aa), FE840_RS14385 (WP_138286185.1, 379 aa), FE840_RS16550 (WP_138287721.1, 853 aa), FE840_RS16960 (WP_138287802.1, 808 aa), FE840_RS16990 (WP_138287807.1, 985 aa)
  N(6)-[(R)-S(8)-aminomethyldihydrolipoyl]-L-lysyl-[protein] + (6S)-5,6,7,8-tetrahydrofolate = N(6)-[(R)-dihydrolipoyl]-L-lysyl-[protein] + (6R)-5,10-methylene-5,6,7,8-tetrahydrofolate + NH4(+)
- GcvH, Glycine cleavage system protein H (lipoate-binding) (COG0509): FE840_RS14390 (WP_138286186.1, 120 aa)
- Lpd, Dihydrolipoyl dehydrogenase (COG1249; EC 1.8.1.4): FE840_RS03300 (WP_138287218.1, 468 aa), FE840_RS04900 (WP_138285932.1, 718 aa), FE840_RS12610 (WP_138288930.1, 474 aa), FE840_RS13125 (WP_138288687.1, 481 aa), FE840_RS14920 (WP_138286281.1, 462 aa), FE840_RS20290 (WP_138287627.1, 465 aa)
  N(6)-[(R)-dihydrolipoyl]-L-lysyl-[protein] + NAD(+) = N(6)-[(R)-lipoyl]-L-lysyl-[protein] + NADH + H(+)
